A KEGG organism pathway
Organism: Candidatus Endomicrobiellum trichonymphae Rs-D17 genomovar Ri2008 (Prokaryotes > Bacteria > Elusimicrobiota > Endomicrobiellum)
The steps and any description are KEGG's general ones. This genome's genes are matched to them by orthology.
Only part of this genome's gene assignments is listed here.

Genes:
  TGRD_166: polyribonucleotide nucleotidyltransferase [K00962; EC 2.7.7.8]
  TGRD_167: polyribonucleotide nucleotidyltransferase [K00962; EC 2.7.7.8]
  TGRD_461: crossover junction endodeoxyribonuclease RuvC [K01159; EC 3.1.21.10]
  TGRD_360: replicative DNA helicase [K02314; EC 5.6.2.3]
  TGRD_364: replicative DNA helicase [K02314; EC 5.6.2.3]
  TGRD_243: 2-oxoglutarate synthase beta subunit [K02316; EC 2.7.7.101]
  TGRD_025: DNA polymerase III subunit alpha [K02337; EC 2.7.7.7]
  TGRD_004: DNA polymerase III beta subunit [K02338; EC 2.7.7.7]
  TGRD_369: DNA polymerase III delta subunit [K02340; EC 2.7.7.7]
  TGRD_344: DNA polymerase III subunit delta' [K02341; EC 2.7.7.7]
  TGRD_348: DNA polymerase III delta' subunit [K02341; EC 2.7.7.7]
  TGRD_703: DNA polymerase III subunit epsilon [K02342; EC 2.7.7.7]
  TGRD_712: phosphomethylpyrimidine synthase [K02342; EC 2.7.7.7]
  TGRD_274: DNA polymerase III subunit gamma\/tau [K02343; EC 2.7.7.7]
  TGRD_275: DNA polymerase III subunit gamma/tau [K02343; EC 2.7.7.7]
  TGRD_454: 3-isopropylmalate dehydratase small subunit [K03551; EC 5.6.2.4]
  TGRD_458: Holliday junction resolvasome helicase subunit RuvB [K03551; EC 5.6.2.4]
  TGRD_612: recombination protein RecA [K03553]
  TGRD_597: ATP-dependent DNA helicase [K03655; EC 5.6.2.4]
  TGRD_607: isoleucyl-tRNA synthetase [K03655; EC 5.6.2.4]
  TGRD_718: glycine cleavage system P protein subunit 2 [K03657; EC 5.6.2.4]
  TGRD_726: ATP-dependent UvrD family DNA helicase PcrA [K03657; EC 5.6.2.4]
  TGRD_549: primosomal protein N' [K04066; EC 5.6.2.4]
  TGRD_277: pyruvate:ferredoxin oxidoreductase (PFOR) subunit delta [K06187]

Name of this pathway: Homologous recombination - Candidatus Endomicrobiellum trichonymphae Rs-D17 genomovar Ri2008
KEGG pathway rsd03440
Class: Genetic Information Processing > Replication and repair
